UMP biosynthesis via salvage pathway in Bipolaricaulis sanaerobius (SeqCode)

Class: Pyrimidine metabolism. Proteins placed by automatic annotation (unreviewed entries).

Sub-pathway: UMP from uracil
Step 1 of 1: uracil phosphoribosyltransferase (EC 2.4.2.9). Genes: upp (BARAN1_0427, A0A2X3KJ90)
  UMP + diphosphate = 5-phospho-alpha-D-ribose 1-diphosphate + uracil [RHEA:13017]
